Organism: Tripterygium wilfordii
Source: MapMan bin assignment (PLAZA 5.0)

Genes assigned to this bin (8):
TWI23G1082, TWI59G0044, TWI74G0799, TWI74G0998, TWI75G0377, TWI77G0164, TWI77G0501, TWI79G1201

MapMan bin: Phytohormone action > signalling peptides > NCRP (non-cysteine-rich-peptide) category > phytosulfokine activity > pythosulfokine precursor polypeptide (PSK)
Identifier: 11.10.1.2.1
Parent bin: Phytohormone action > signalling peptides > NCRP (non-cysteine-rich-peptide) category > phytosulfokine activity
